Multi-process regulation > circadian clock system > morning element regulation > activation factor (TCP20)
Lotus japonicus, MapMan bin assignment (MapMan store resource 543)

Identifier: 27.1.5.2
Parent bin: Multi-process regulation > circadian clock system > morning element regulation

Genes assigned to this bin (1):
- lotjagi1g1v0627400
